Secondary metabolism > phenolics > p-coumaroyl-CoA biosynthesis > p-coumarate:CoA ligase (4CL)
Schrenkiella parvula, MapMan bin assignment (PLAZA 5.0)

Identifier: 9.2.1.3
Parent bin: Secondary metabolism > phenolics > p-coumaroyl-CoA biosynthesis

Genes assigned to this bin (5):
Sp3g19250, Sp1g38320, Sp3g19230, Sp5g19590, Sp3g19240
